CDP-diacylglycerol biosynthesis in Aspergillus sclerotiicarbonarius CBS 121057

Class: Phospholipid metabolism. Proteins placed by automatic annotation (unreviewed entries).

Sub-pathway: CDP-diacylglycerol from sn-glycerol 3-phosphate
Step 3 of 3: phosphatidate cytidylyltransferase (EC 2.7.7.41). Genes: BO78DRAFT_174300 (A0A319EKE3)
  a 1,2-diacyl-sn-glycero-3-phosphate + CTP + H(+) = a CDP-1,2-diacyl-sn-glycerol + diphosphate [RHEA:16229]

Not placed at a step:
Other members. Genes: BO78DRAFT_274395 (A0A319EHY0), BO78DRAFT_345453 (A0A319EV49)
